LPS core biosynthesis in Paraglaciecola polaris LMG 21857

Class: Bacterial outer membrane biogenesis. Proteins placed by automatic annotation (unreviewed entries).

Member: lipid IVA 3-deoxy-D-manno-octulosonic acid transferase (EC 2.4.99.12). Genes: waaA (GPLA_4726, K7AJS7)
  lipid IVA (E. coli) + CMP-3-deoxy-beta-D-manno-octulosonate = alpha-Kdo-(2->6)-lipid IVA (E. coli) + CMP + H(+) [RHEA:28066]
Member: 3-deoxy-D-manno-octulosonic acid kinase (EC 2.7.1.166). Genes: kdkA (GPLA_4723, K6ZZF7)
  an alpha-Kdo-(2->6)-lipid IVA + ATP = a 4-O-phospho-alpha-Kdo-(2->6)-lipid IVA + ADP + H(+) [RHEA:74271]
